A KEGG organism pathway
Organism: Candidatus Planktophila versatilis (Prokaryotes > Bacteria > Actinomycetota > Planktophila)
Genes are placed on KEGG's reference pathway by orthology. The organism may not use every step.

[Reaction sequence 1]
Step 1: 5-Phospho-alpha-D-ribose 1-diphosphate + L-Glutamine => 5-Phosphoribosylamine. 5-Phosphoribosylamine + Diphosphate + L-Glutamate <=> L-Glutamine + 5-Phospho-alpha-D-ribose 1-diphosphate + H2O (R01072, EC 2.4.2.14). Catalysed by amidophosphoribosyltransferase: A1sIA79_06190.
Step 2: 5-Phosphoribosylamine => 5'-Phosphoribosylglycinamide. ATP + 5-Phosphoribosylamine + Glycine <=> ADP + Orthophosphate + 5'-Phosphoribosylglycinamide (R04144, EC 6.3.4.13). Catalysed by phosphoribosylamine---glycine ligase: A1sIA79_06225.
Step 3: 5'-Phosphoribosylglycinamide => 5'-Phosphoribosyl-N-formylglycinamide. 10-Formyltetrahydrofolate + 5'-Phosphoribosylglycinamide <=> Tetrahydrofolate + 5'-Phosphoribosyl-N-formylglycinamide (R04325, EC 2.1.2.2). Catalysed by phosphoribosylglycinamide formyltransferase 1: A1sIA79_05190.
Step 4: 5'-Phosphoribosyl-N-formylglycinamide => 2-(Formamido)-N1-(5'-phosphoribosyl)acetamidine. ATP + 5'-Phosphoribosyl-N-formylglycinamide + L-Glutamine + H2O <=> ADP + Orthophosphate + 2-(Formamido)-N1-(5'-phosphoribosyl)acetamidine + L-Glutamate (R04463, EC 6.3.5.3). Catalysed by phosphoribosylformylglycinamidine synthase subunit PurS: A1sIA79_06210; phosphoribosylformylglycinamidine synthase subunit PurQ / glutaminase: A1sIA79_06205; phosphoribosylformylglycinamidine synthase subunit PurL: A1sIA79_06200.
Step 5: 2-(Formamido)-N1-(5'-phosphoribosyl)acetamidine => Aminoimidazole ribotide. ATP + 2-(Formamido)-N1-(5'-phosphoribosyl)acetamidine <=> ADP + Orthophosphate + Aminoimidazole ribotide (R04208, EC 6.3.3.1). Catalysed by phosphoribosylformylglycinamidine cyclo-ligase: A1sIA79_06185.
Step 6: Aminoimidazole ribotide => 5-Carboxyamino-1-(5-phospho-D-ribosyl)imidazole. ATP + Aminoimidazole ribotide + HCO3- <=> ADP + Orthophosphate + 5-Carboxyamino-1-(5-phospho-D-ribosyl)imidazole (R07404, EC 6.3.4.18). Catalysed by 5-(carboxyamino)imidazole ribonucleotide synthase: A1sIA79_05050.
Step 7: 5-Carboxyamino-1-(5-phospho-D-ribosyl)imidazole <=> 1-(5-Phospho-D-ribosyl)-5-amino-4-imidazolecarboxylate (R07405, EC 5.4.99.18). Catalysed by 5-(carboxyamino)imidazole ribonucleotide mutase: A1sIA79_05045.
Step 8: 1-(5-Phospho-D-ribosyl)-5-amino-4-imidazolecarboxylate <=> 1-(5'-Phosphoribosyl)-5-amino-4-(N-succinocarboxamide)-imidazole. ATP + 1-(5-Phospho-D-ribosyl)-5-amino-4-imidazolecarboxylate + L-Aspartate <=> ADP + Orthophosphate + 1-(5'-Phosphoribosyl)-5-amino-4-(N-succinocarboxamide)-imidazole (R04591, EC 6.3.2.6). Catalysed by phosphoribosylaminoimidazole-succinocarboxamide synthase: A1sIA79_06215.
Step 9: 1-(5'-Phosphoribosyl)-5-amino-4-(N-succinocarboxamide)-imidazole <=> 1-(5'-Phosphoribosyl)-5-amino-4-imidazolecarboxamide. 1-(5'-Phosphoribosyl)-5-amino-4-(N-succinocarboxamide)-imidazole <=> Fumarate + 1-(5'-Phosphoribosyl)-5-amino-4-imidazolecarboxamide (R04559, EC 4.3.2.2). Catalysed by adenylosuccinate lyase: A1sIA79_06220.
Step 10: 1-(5'-Phosphoribosyl)-5-amino-4-imidazolecarboxamide => 1-(5'-Phosphoribosyl)-5-formamido-4-imidazolecarboxamide. 10-Formyltetrahydrofolate + 1-(5'-Phosphoribosyl)-5-amino-4-imidazolecarboxamide <=> Tetrahydrofolate + 1-(5'-Phosphoribosyl)-5-formamido-4-imidazolecarboxamide (R04560, EC 2.1.2.3). Catalysed by phosphoribosylaminoimidazolecarboxamide formyltransferase / IMP cyclohydrolase: A1sIA79_05185.
Step 11: 1-(5'-Phosphoribosyl)-5-formamido-4-imidazolecarboxamide <=> IMP. IMP + H2O <=> 1-(5'-Phosphoribosyl)-5-formamido-4-imidazolecarboxamide (R01127, EC 3.5.4.10). Catalysed by phosphoribosylaminoimidazolecarboxamide formyltransferase / IMP cyclohydrolase: A1sIA79_05185.

[Reaction sequence 2]
Step 1: IMP => Xanthosine 5'-phosphate. IMP + NAD+ + H2O <=> Xanthosine 5'-phosphate + NADH + H+ (R01130, EC 1.1.1.205). Catalysed by IMP dehydrogenase: A1sIA79_05335, A1sIA79_05340.
Step 2: Xanthosine 5'-phosphate => GMP. ATP + Xanthosine 5'-phosphate + Ammonia <=> AMP + Diphosphate + GMP (R01230, EC 6.3.5.2). Catalysed by GMP synthase (glutamine-hydrolysing): A1sIA79_05330. Alternatively: ATP + Xanthosine 5'-phosphate + L-Glutamine + H2O <=> AMP + Diphosphate + GMP + L-Glutamate (R01231, EC 6.3.5.2). Catalysed by GMP synthase (glutamine-hydrolysing): A1sIA79_05330.
Step 3: GMP <=> GDP. ATP + GMP <=> ADP + GDP (R00332, EC 2.7.4.8). Catalysed by guanylate kinase: A1sIA79_03360.
Step 4: GDP <=> GTP. ATP + GDP <=> ADP + GTP (R00330, EC 2.7.4.6). Catalysed by nucleoside-diphosphate kinase: A1sIA79_04520.

[Reaction sequence 3]
Step 1: IMP => N6-(1,2-Dicarboxyethyl)-AMP. GTP + IMP + L-Aspartate <=> GDP + Orthophosphate + N6-(1,2-Dicarboxyethyl)-AMP (R01135, EC 6.3.4.4). Catalysed by adenylosuccinate synthase: A1sIA79_06230.
Step 2: N6-(1,2-Dicarboxyethyl)-AMP => AMP. N6-(1,2-Dicarboxyethyl)-AMP <=> Fumarate + AMP (R01083, EC 4.3.2.2). Catalysed by adenylosuccinate lyase: A1sIA79_06220.
Step 3: AMP <=> ADP. ATP + AMP <=> 2 ADP (R00127, EC 2.7.4.3). Catalysed by adenylate kinase: A1sIA79_05490.
Step 4: ADP <=> ATP. ATP + NDP <=> ADP + Nucleoside triphosphate (R00331, EC 2.7.4.6). Catalysed by nucleoside-diphosphate kinase: A1sIA79_04520.

[Reaction sequence 4]
Step 1: ADP => dADP. dADP + Thioredoxin disulfide + H2O <=> Thioredoxin + ADP (R02017, EC 1.17.4.1). Catalysed by ribonucleoside-diphosphate reductase alpha chain: A1sIA79_02200.
Step 2: dADP <=> dATP. ATP + dADP <=> ADP + dATP (R01137, EC 2.7.4.6). Catalysed by nucleoside-diphosphate kinase: A1sIA79_04520.
Step 3: New starting compound: GDP => dGDP. dGDP + Thioredoxin disulfide + H2O <=> GDP + Thioredoxin (R02019, EC 1.17.4.1). Catalysed by ribonucleoside-diphosphate reductase alpha chain: A1sIA79_02200.
Step 4: dGDP <=> dGTP. ATP + dGDP <=> ADP + dGTP (R01857, EC 2.7.4.6). Catalysed by nucleoside-diphosphate kinase: A1sIA79_04520.
Step 5: New starting compound: CDP => dCDP. dCDP + Thioredoxin disulfide + H2O <=> Thioredoxin + CDP (R02024, EC 1.17.4.1). Catalysed by ribonucleoside-diphosphate reductase alpha chain: A1sIA79_02200.
Step 6: dCDP => dCTP. ATP + dCDP <=> ADP + dCTP (R02326, EC 2.7.4.6). Catalysed by nucleoside-diphosphate kinase: A1sIA79_04520.
Step 7: New starting compound: UDP => dUDP. dUDP + Thioredoxin disulfide + H2O <=> Thioredoxin + UDP (R02018, EC 1.17.4.1). Catalysed by ribonucleoside-diphosphate reductase alpha chain: A1sIA79_02200.
Step 8: dUDP => dUTP. ATP + dUDP <=> ADP + dUTP (R02331, EC 2.7.4.6). Catalysed by nucleoside-diphosphate kinase: A1sIA79_04520.

[Reaction sequence 5 (genes listed for only part of it)]
Step 1: AMP => IMP. Reaction R00181. No gene is listed for this step.
Step 2: IMP => Inosine. IMP + H2O <=> Inosine + Orthophosphate (R01126, EC 3.1.3.5). Catalysed by 5'-nucleotidase / UDP-sugar diphosphatase: A1sIA79_01955.
Step 3: From the substrate of step 1: AMP => Adenosine. AMP + H2O <=> Adenosine + Orthophosphate (R00183, EC 3.1.3.5). Catalysed by 5'-nucleotidase / UDP-sugar diphosphatase: A1sIA79_01955.
Step 4: Adenosine => Inosine. Adenosine + H2O <=> Inosine + Ammonia (R01560, EC 3.5.4.4). Catalysed by adenosine deaminase: A1sIA79_05105; purine-nucleoside/S-methyl-5'-thioadenosine phosphorylase / adenosine deaminase: A1sIA79_02655.
Step 5: Inosine <=> Hypoxanthine. Inosine + Orthophosphate <=> Hypoxanthine + alpha-D-Ribose 1-phosphate (R01863, EC 2.4.2.1). Catalysed by purine-nucleoside phosphorylase: A1sIA79_05080; purine-nucleoside/S-methyl-5'-thioadenosine phosphorylase / adenosine deaminase: A1sIA79_02655.
Step 6: Hypoxanthine => Xanthine. Reaction R01768 or R01769. No gene is listed for this step.
Step 7: Xanthine => Urate. Reaction R02103 or R02107. No gene is listed for this step.

[Reaction sequence 6 (genes listed for only part of it)]
Step 1: GMP => Guanosine. GMP + H2O <=> Guanosine + Orthophosphate (R01227, EC 3.1.3.5). Catalysed by 5'-nucleotidase / UDP-sugar diphosphatase: A1sIA79_01955.
Step 2: Guanosine <=> Guanine. Guanosine + Orthophosphate <=> Guanine + alpha-D-Ribose 1-phosphate (R02147, EC 2.4.2.1). Catalysed by purine-nucleoside phosphorylase: A1sIA79_05080; purine-nucleoside/S-methyl-5'-thioadenosine phosphorylase / adenosine deaminase: A1sIA79_02655.
Step 3: Guanine => Xanthine. Reaction R01676. No gene is listed for this step.
Step 4: Xanthine => Urate. Reaction R02103 or R02107. No gene is listed for this step.

[Further reactions]
  D-Ribose 5-phosphate => 5-Phospho-alpha-D-ribose 1-diphosphate. ATP + D-Ribose 5-phosphate <=> AMP + 5-Phospho-alpha-D-ribose 1-diphosphate (R01049, EC 2.7.6.1). Catalysed by ribose-phosphate pyrophosphokinase: A1sIA79_00570.
  1-(5'-Phosphoribosyl)-5-amino-4-imidazolecarboxamide <=> 5-Amino-4-imidazolecarboxyamide. 1-(5'-Phosphoribosyl)-5-amino-4-imidazolecarboxamide + Diphosphate <=> 5-Amino-4-imidazolecarboxyamide + 5-Phospho-alpha-D-ribose 1-diphosphate (R04378, EC 2.4.2.7). Catalysed by adenine phosphoribosyltransferase: A1sIA79_03270.
  Hypoxanthine => IMP. IMP + Diphosphate <=> Hypoxanthine + 5-Phospho-alpha-D-ribose 1-diphosphate (R01132, EC 2.4.2.8). Catalysed by hypoxanthine phosphoribosyltransferase: A1sIA79_06040.
  Adenine <=> Deoxyadenosine. Deoxyadenosine + Orthophosphate <=> Adenine + 2-Deoxy-D-ribose 1-phosphate (R02557, EC 2.4.2.1). Catalysed by purine-nucleoside phosphorylase: A1sIA79_05080.
  dAMP <=> dADP. ATP + dAMP <=> ADP + dADP (R01547, EC 2.7.4.3). Catalysed by adenylate kinase: A1sIA79_05490.
  dAMP <=> Deoxyadenosine. dAMP + H2O <=> Deoxyadenosine + Orthophosphate (R02088, EC 3.1.3.5). Catalysed by 5'-nucleotidase / UDP-sugar diphosphatase: A1sIA79_01955.
  Deoxyadenosine => Deoxyinosine. Deoxyadenosine + H2O <=> Deoxyinosine + Ammonia (R02556, EC 3.5.4.4). Catalysed by adenosine deaminase: A1sIA79_05105.
  Deoxyinosine <=> Hypoxanthine. Deoxyinosine + Orthophosphate <=> Hypoxanthine + 2-Deoxy-D-ribose 1-phosphate (R02748, EC 2.4.2.1). Catalysed by purine-nucleoside phosphorylase: A1sIA79_05080.
  AMP <=> Adenine. AMP + Diphosphate <=> Adenine + 5-Phospho-alpha-D-ribose 1-diphosphate (R00190, EC 2.4.2.7). Catalysed by adenine phosphoribosyltransferase: A1sIA79_03270.
  Adenosine <=> AMP. ATP + Adenosine <=> ADP + AMP (R00185, EC 2.7.1.20). Catalysed by adenosine kinase: A1sIA79_03725.
  Adenosine <=> Adenine. Adenosine + Orthophosphate <=> Adenine + alpha-D-Ribose 1-phosphate (R01561, EC 2.4.2.1). Catalysed by purine-nucleoside phosphorylase: A1sIA79_05080; purine-nucleoside/S-methyl-5'-thioadenosine phosphorylase / adenosine deaminase: A1sIA79_02655.
  Xanthine => Xanthosine 5'-phosphate. Xanthosine 5'-phosphate + Diphosphate <=> Xanthine + 5-Phospho-alpha-D-ribose 1-diphosphate (R02142, EC 2.4.2.8). Catalysed by hypoxanthine phosphoribosyltransferase: A1sIA79_06040.
  Xanthosine 5'-phosphate => Xanthosine. Xanthosine 5'-phosphate + H2O <=> Xanthosine + Orthophosphate (R02719, EC 3.1.3.5). Catalysed by 5'-nucleotidase / UDP-sugar diphosphatase: A1sIA79_01955.
  Xanthosine <=> Xanthine. Xanthosine + Orthophosphate <=> Xanthine + alpha-D-Ribose 1-phosphate (R02297, EC 2.4.2.1). Catalysed by purine-nucleoside phosphorylase: A1sIA79_05080.
  ADP => P1,P4-Bis(5'-adenosyl)tetraphosphate. ADP + ATP <=> Orthophosphate + P1,P4-Bis(5'-adenosyl)tetraphosphate (R00126, EC 2.7.7.53). Catalysed by ATP adenylyltransferase: A1sIA79_03565.
  GMP => IMP. IMP + Ammonia + NADP+ <=> GMP + NADPH + H+ (R01134, EC 1.7.1.7). Catalysed by GMP reductase: A1sIA79_06440.
  Guanine => GMP. GMP + Diphosphate <=> Guanine + 5-Phospho-alpha-D-ribose 1-diphosphate (R01229, EC 2.4.2.8). Catalysed by hypoxanthine phosphoribosyltransferase: A1sIA79_06040.
  dGTP => dGMP. dGTP + H2O <=> dGMP + Diphosphate (R01855, EC 3.6.1.-). Catalysed by XTP/dITP diphosphohydrolase: A1sIA79_01060.
  dGMP <=> Deoxyguanosine. dGMP + H2O <=> Deoxyguanosine + Orthophosphate (R01968, EC 3.1.3.5). Catalysed by 5'-nucleotidase / UDP-sugar diphosphatase: A1sIA79_01955.
  dGMP <=> dGDP. ATP + dGMP <=> ADP + dGDP (R02090, EC 2.7.4.8). Catalysed by guanylate kinase: A1sIA79_03360.
  N6-Succino-2-amino-2'-deoxyadenylate => dZMP. N6-Succino-2-amino-2'-deoxyadenylate <=> dZMP + Fumarate (R12851, EC 4.3.2.2). Catalysed by adenylosuccinate lyase: A1sIA79_06220.
  dZMP => dZDP. dZMP + ATP <=> dZDP + ADP (R12852, EC 2.7.4.8). Catalysed by guanylate kinase: A1sIA79_03360.
  dZDP => dZTP. dZDP + ATP <=> dZTP + ADP (R12853, EC 2.7.4.6). Catalysed by nucleoside-diphosphate kinase: A1sIA79_04520.
  Deoxyguanosine <=> Guanine. Deoxyguanosine + Orthophosphate <=> Guanine + 2-Deoxy-D-ribose 1-phosphate (R01969, EC 2.4.2.1). Catalysed by purine-nucleoside phosphorylase: A1sIA79_05080.
  dGTP => Deoxyguanosine. dGTP + H2O <=> Deoxyguanosine + Triphosphate (R01856, EC 3.1.5.1). Catalysed by dGTPase: A1sIA79_01555.
  GTP => Guanosine 3'-diphosphate 5'-triphosphate. ATP + GTP <=> AMP + Guanosine 3'-diphosphate 5'-triphosphate (R00429, EC 2.7.6.5). Catalysed by GTP diphosphokinase / guanosine-3',5'-bis(diphosphate) 3'-diphosphatase: A1sIA79_03490.
  Guanosine 3'-diphosphate 5'-triphosphate <=> Guanosine 3',5'-bis(diphosphate). Guanosine 3'-diphosphate 5'-triphosphate + H2O <=> Guanosine 3',5'-bis(diphosphate) + Orthophosphate (R03409, EC 3.6.1.11, 3.6.1.40). Catalysed by exopolyphosphatase / guanosine-5'-triphosphate,3'-diphosphate pyrophosphatase: A1sIA79_01620, A1sIA79_00620.
  Guanosine 3',5'-bis(diphosphate) <=> GDP. Guanosine 3',5'-bis(diphosphate) + H2O <=> GDP + Diphosphate (R00336, EC 3.1.7.2). Catalysed by GTP diphosphokinase / guanosine-3',5'-bis(diphosphate) 3'-diphosphatase: A1sIA79_03490.
  IDP <=> ITP. ATP + IDP <=> ADP + ITP (R00722, EC 2.7.4.6). Catalysed by nucleoside-diphosphate kinase: A1sIA79_04520.
  ITP => IMP. ITP + H2O <=> IMP + Diphosphate (R00720, EC 3.6.1.66). Catalysed by XTP/dITP diphosphohydrolase: A1sIA79_01060.
  XTP => Xanthosine 5'-phosphate. XTP + H2O <=> Xanthosine 5'-phosphate + Diphosphate (R02720, EC 3.6.1.66). Catalysed by XTP/dITP diphosphohydrolase: A1sIA79_01060.
  dIDP <=> dITP. ATP + dIDP <=> ADP + dITP (R03530, EC 2.7.4.6). Catalysed by nucleoside-diphosphate kinase: A1sIA79_04520.
  dITP => 2'-Deoxyinosine 5'-phosphate. dITP + H2O <=> 2'-Deoxyinosine 5'-phosphate + Diphosphate (R03531, EC 3.6.1.66). Catalysed by XTP/dITP diphosphohydrolase: A1sIA79_01060.
  Sulfate => Adenylyl sulfate. ATP + Sulfate <=> Diphosphate + Adenylyl sulfate (R00529, EC 2.7.7.4). Catalysed by bifunctional enzyme CysN/CysC: A1sIA79_06410; sulfate adenylyltransferase subunit 2: A1sIA79_06405.
  Adenylyl sulfate => 3'-Phosphoadenylyl sulfate. ATP + Adenylyl sulfate <=> ADP + 3'-Phosphoadenylyl sulfate (R00509, EC 2.7.1.25). Catalysed by bifunctional enzyme CysN/CysC: A1sIA79_06410.
  Adenylyl sulfate => P1,P4-Bis(5'-adenosyl)tetraphosphate. Adenylyl sulfate + ATP <=> Sulfate + P1,P4-Bis(5'-adenosyl)tetraphosphate (R01618, EC 2.7.7.53). Catalysed by ATP adenylyltransferase: A1sIA79_03565.

Name of this pathway: Purine metabolism - Candidatus Planktophila versatilis
KEGG pathway pvs00230
Class: Metabolism > Nucleotide metabolism

[Modules complete in this genome]
  De novo purine biosynthesis, PRPP + glutamine => IMP (M00048)
  Adenine ribonucleotide biosynthesis, IMP => ADP,ATP (M00049)
  Guanine ribonucleotide biosynthesis, IMP => GDP,GTP (M00050)
  PRPP biosynthesis, ribose-5P => PRPP (M00005)
